Lipid metabolism > sphingolipid biosynthesis > serine C-palmitoyltransferase regulator (ORM)
Durio zibethinus, MapMan bin assignment (PLAZA 5.0)

Identifier: 5.4.2
Parent bin: Lipid metabolism > sphingolipid biosynthesis

Genes assigned to this bin (5):
Duzib138G1950 Duzib268G0502 Duzib084G1363 Duzib205G0893 Duzib133G1474
